Protein homeostasis > ubiquitin-proteasome system > membrane-associated protein degradation > lipid droplet-associated protein degradation (LDAD) > substrate-to-CDC48 bridging factor (PUX10)
Glycine max, MapMan bin assignment (MapMan store resource 533)

Identifier: 19.2.4.4.1
Parent bin: Protein homeostasis > ubiquitin-proteasome system > membrane-associated protein degradation > lipid droplet-associated protein degradation (LDAD)

Genes assigned to this bin (2):
- LOC100784230 (plant UBX domain-containing protein 10)
- LOC100812325 (plant UBX domain-containing protein 10)
